AGORA2 Lactobacillus kalixensis DSM 16043: Folate metabolism
Organism: Lactobacillus kalixensis DSM 16043
10 reactions and 7 genes.
Reactions are grouped by the subsystem they have in other AGORA2 strains.

1. dihydrofolate synthase (DHFS), EC 6.3.2.12
   ATP + Dihydropteroate + L-glutamate → ADP + 7,8-Dihydrofolate + H+ + phosphate  (cytoplasm)
   Genes: FC46_RS01060 and FC46_RS01060

2. dihydrofolate reductase (DHFOR2), EC 1.5.1.3
   7,8-Dihydrofolate + NADP+ ⇌ Folate + NADPH  (cytoplasm)
   Genes: FC46_RS04950 or FC46_RS06810

3. Dihydrofolate Reductase (DHFR), EC 1.5.1.3
   7,8-Dihydrofolate + H+ + NADPH ⇌ NADP+ + 5,6,7,8-Tetrahydrofolate  (cytoplasm)
   Genes: FC46_RS04950 or FC46_RS06810

4. TetrahydrofolateL-glutamate gamma-ligase (ADP-forming) (FPGS_tm), EC 6.3.2.17
   ATP + L-glutamate + 5,6,7,8-Tetrahydrofolate → ADP + H+ + phosphate + Tetrahydrofolyl-[Glu](2)  (cytoplasm)
   Genes: FC46_RS01060 and FC46_RS01060

5. Formate-Tetrahydrofolate Ligase (FTHFL), EC 6.3.2.17
   ATP + Formate + 5,6,7,8-Tetrahydrofolate → 10-Formyltetrahydrofolate + ADP + phosphate  (cytoplasm)
   Genes: FC46_RS08035

6. Folylpolyglutamate Synthetase (10Fthf) (FPGS7), EC 6.3.2.17
   10-Formyltetrahydrofolate + ATP + 4 L-glutamate → 10-formyltetrahydrofolate-[Glu](5) + ADP + 3 H2O + H+ + phosphate  (cytoplasm)
   Genes: FC46_RS01060 and FC46_RS01060

7. Methenyltetrahydrofolate Cyclohydrolase (MTHFC), EC 3.5.4.9
   H2O + 5,10-Methenyltetrahydrofolate ⇌ 10-Formyltetrahydrofolate + H+  (cytoplasm)
   Genes: FC46_RS08035 or ((FC46_RS06400 or FC46_RS07300) and (FC46_RS07300 or FC46_RS06400))

8. 5-Formethyltetrahydrofolate Cyclo-Ligase (FTHFCL), EC 6.3.3.2
   5-formyltetrahydrofolate(2-) + ATP → ADP + 5,10-Methenyltetrahydrofolate + phosphate  (cytoplasm)
   Genes: FC46_RS07615

9. Methylenetetrahydrofolate Dehydrogenase (NADP) (MTHFD), EC 1.5.1.5
   5,10-Methylenetetrahydrofolate + NADP+ ⇌ 5,10-Methenyltetrahydrofolate + NADPH  (cytoplasm)
   Genes: (FC46_RS07300 or FC46_RS06400) and (FC46_RS07300 or FC46_RS06400)

10. methylenetetrahydrofolate reductase NADPH2 (METFR), EC 1.5.1.20
   5-Methyltetrahydrofolate + NADP+ ⇌ 2 H+ + 5,10-Methylenetetrahydrofolate + NADPH  (cytoplasm)